Pathway: Glycine, serine and threonine metabolism - Pseudomonas poae
KEGG pathway ppz00260
Organism: Pseudomonas poae (Prokaryotes > Bacteria > other Gammaproteobacteria > Pseudomonas)
Derived from the reference map by orthology, which does not show that the pathway is active here.
Class: Metabolism > Amino acid metabolism

Serine is derived from 3-phospho-D-glycerate, an intermediate of glycolysis, and glycine is derived from serine. Threonine is an essential amino acid, which animals cannot synthesize. In bacteria and plants, threonine is derived from aspartate.

Betaine degradation, bacteria, betaine => pyruvate (module M00975, complete in this genome):
1. Betaine => N,N-Dimethylglycine. Betaine + NADH + H+ + Oxygen <=> N,N-Dimethylglycine + NAD+ + Formaldehyde + H2O (R13016, EC 1.14.13.251). Catalysed by glycine betaine monooxygenase A: H045_18635; glycine betaine monooxygenase B: H045_18630.
2. N,N-Dimethylglycine => Sarcosine. N,N-Dimethylglycine + 2 Oxidized ferredoxin + H2O <=> Sarcosine + Formaldehyde + 2 Reduced ferredoxin + 2 H+ (R13028, EC 1.5.7.3). Catalysed by N,N-dimethylglycine/sarcosine dehydrogenase: H045_18655; N,N-dimethylglycine/sarcosine dehydrogenase ferredoxin subunit: H045_18650; N,N-dimethylglycine/sarcosine catabolism electron transfer flavoprotein subunit alpha: H045_18645; N,N-dimethylglycine/sarcosine catabolism electron transfer flavoprotein subunit beta: H045_18640.
3. Sarcosine => Glycine. Sarcosine + H2O + Oxygen <=> Glycine + Formaldehyde + Hydrogen peroxide (R00610, EC 1.5.3.1). Catalysed by sarcosine oxidase, subunit alpha: H045_18600; sarcosine oxidase, subunit beta: H045_18610; sarcosine oxidase, subunit delta: H045_18605; sarcosine oxidase, subunit gamma: H045_18595. Alternatively: Sarcosine + Tetrahydrofolate + Oxygen <=> Glycine + 5,10-Methylenetetrahydrofolate + Hydrogen peroxide (R12967, EC 1.5.3.24). Catalysed by sarcosine oxidase, subunit alpha: H045_18600; sarcosine oxidase, subunit beta: H045_18610; sarcosine oxidase, subunit delta: H045_18605; sarcosine oxidase, subunit gamma: H045_18595. Alternatively: Sarcosine + 2 Oxidized ferredoxin + H2O <=> Glycine + Formaldehyde + 2 Reduced ferredoxin + 2 H+ (R13029, EC 1.5.7.3). Catalysed by N,N-dimethylglycine/sarcosine dehydrogenase: H045_18655; N,N-dimethylglycine/sarcosine dehydrogenase ferredoxin subunit: H045_18650; N,N-dimethylglycine/sarcosine catabolism electron transfer flavoprotein subunit alpha: H045_18645; N,N-dimethylglycine/sarcosine catabolism electron transfer flavoprotein subunit beta: H045_18640.
4. Glycine <=> L-Serine. 5,10-Methylenetetrahydrofolate + Glycine + H2O <=> Tetrahydrofolate + L-Serine (R00945, EC 2.1.2.1). Catalysed by glycine hydroxymethyltransferase: glyA (H045_17115), H045_18615.
5. L-Serine => Pyruvate. L-Serine <=> Pyruvate + Ammonia (R00220, EC 4.3.1.17, 4.3.1.19). Catalysed by L-serine dehydratase: H045_02130, H045_18715; threonine dehydratase: H045_19505.

Threonine biosynthesis, aspartate => homoserine => threonine (module M00018, complete in this genome):
1. L-Aspartate => 4-Phospho-L-aspartate. ATP + L-Aspartate <=> ADP + 4-Phospho-L-aspartate (R00480, EC 2.7.2.4). Catalysed by aspartate kinase: H045_14780.
2. 4-Phospho-L-aspartate => L-Aspartate 4-semialdehyde. L-Aspartate 4-semialdehyde + Orthophosphate + NADP+ <=> 4-Phospho-L-aspartate + NADPH + H+ (R02291, EC 1.2.1.11). Catalysed by aspartate-semialdehyde dehydrogenase: H045_12195.
3. L-Aspartate 4-semialdehyde <=> L-Homoserine. L-Homoserine + NAD+ <=> L-Aspartate 4-semialdehyde + NADH + H+ (R01773, EC 1.1.1.3). Catalysed by homoserine dehydrogenase: H045_15860. Alternatively: L-Homoserine + NADP+ <=> L-Aspartate 4-semialdehyde + NADPH + H+ (R01775, EC 1.1.1.3). Catalysed by homoserine dehydrogenase: H045_15860.
4. L-Homoserine => O-Phospho-L-homoserine. ATP + L-Homoserine <=> ADP + O-Phospho-L-homoserine (R01771, EC 2.7.1.39). Catalysed by homoserine kinase type II: H045_21460.
5. O-Phospho-L-homoserine => L-Threonine. O-Phospho-L-homoserine + H2O <=> L-Threonine + Orthophosphate (R01466, EC 4.2.3.1). Catalysed by threonine synthase: H045_15855.

Serine biosynthesis, glycerate-3P => serine (module M00020, complete in this genome):
1. 3-Phospho-D-glycerate <=> 3-Phosphonooxypyruvate. 3-Phospho-D-glycerate + NAD+ <=> 3-Phosphonooxypyruvate + NADH + H+ (R01513, EC 1.1.1.95). Catalysed by D-3-phosphoglycerate dehydrogenase / 2-oxoglutarate reductase: H045_19540.
2. 3-Phosphonooxypyruvate <=> O-Phospho-L-serine. O-Phospho-L-serine + 2-Oxoglutarate <=> 3-Phosphonooxypyruvate + L-Glutamate (R04173, EC 2.6.1.52). Catalysed by phosphoserine aminotransferase: H045_04625.
3. O-Phospho-L-serine => L-Serine. O-Phospho-L-serine + H2O <=> L-Serine + Orthophosphate (R00582, EC 3.1.3.3). Catalysed by phosphoserine phosphatase: H045_23370.

Betaine biosynthesis, choline => betaine (module M00555, complete in this genome):
1. Choline => Betaine aldehyde. Choline + Acceptor <=> Betaine aldehyde + Reduced acceptor (R01025, EC 1.1.99.1). Catalysed by choline dehydrogenase: H045_18745.
2. Betaine aldehyde => Betaine. Betaine aldehyde + NAD+ + H2O <=> Betaine + NADH + 2 H+ (R02565, EC 1.2.1.8). Catalysed by betaine-aldehyde dehydrogenase: H045_18740. Alternatively: Betaine aldehyde + NADP+ + H2O <=> Betaine + NADPH + 2 H+ (R02566, EC 1.2.1.8). Catalysed by betaine-aldehyde dehydrogenase: H045_18740.

Glycine cleavage system (module M00621, complete in this genome):
1. Glycine + Lipoylprotein <=> [Protein]-S8-aminomethyldihydrolipoyllysine + CO2 (R03425, EC 1.4.4.2). Catalysed by glycine cleavage system P protein (glycine dehydrogenase): H045_15375.
2. [Protein]-S8-aminomethyldihydrolipoyllysine + Tetrahydrofolate <=> Dihydrolipoylprotein + 5,10-Methylenetetrahydrofolate + Ammonia (R04125, EC 2.1.2.10). Catalysed by glycine cleavage system T protein (aminomethyltransferase): H045_15380, gcvT (H045_19745).
3. Dihydrolipoylprotein => Lipoylprotein. Dihydrolipoylprotein + NAD+ <=> Lipoylprotein + NADH + H+ (R03815, EC 1.8.1.4). Catalysed by dihydrolipoyl dehydrogenase: H045_05325, H045_11890.
4. From the substrate of step 2: Glycine + Tetrahydrofolate => Ammonia + 5,10-Methylenetetrahydrofolate. Glycine + Tetrahydrofolate + NAD+ <=> 5,10-Methylenetetrahydrofolate + Ammonia + CO2 + NADH + H+ (R01221, EC 1.4.1.27). Catalysed by glycine cleavage system P protein (glycine dehydrogenase): H045_15375; dihydrolipoyl dehydrogenase: H045_05325, H045_11890; glycine cleavage system T protein (aminomethyltransferase): H045_15380, gcvT; glycine cleavage system H protein: H045_15370, H045_19740.

Cysteine biosynthesis, homocysteine + serine => cysteine (module M00338, complete in this genome):
1. L-Serine + L-Homocysteine => L-Cystathionine. L-Serine + L-Homocysteine <=> L-Cystathionine + H2O (R01290, EC 4.2.1.22). Catalysed by cystathionine beta-synthase: H045_09415.
2. L-Cystathionine <=> L-Cysteine. L-Cystathionine + H2O <=> L-Cysteine + Ammonia + 2-Oxobutanoate (R01001, EC 4.4.1.1). Catalysed by cystathionine gamma-lyase: H045_09420.

Further reactions:
L-Aspartate 4-semialdehyde => L-2,4-Diaminobutanoate. L-Glutamate + L-Aspartate 4-semialdehyde <=> 2-Oxoglutarate + L-2,4-Diaminobutanoate (R06977, EC 2.6.1.76). Catalysed by diaminobutyrate-2-oxoglutarate transaminase: H045_09140, H045_12845.
L-Threonine <=> Glycine. L-Threonine <=> Glycine + Acetaldehyde (R00751, EC 4.1.2.48). Catalysed by threonine aldolase: H045_14790, H045_18625.
Glycine <=> L-Allothreonine. L-Allothreonine <=> Glycine + Acetaldehyde (R06171, EC 4.1.2.48). Catalysed by threonine aldolase: H045_14790, H045_18625.
L-Threonine => 2-Oxobutanoate. L-Threonine <=> 2-Oxobutanoate + Ammonia (R00996, EC 4.3.1.19). Catalysed by threonine dehydratase: H045_19505.
L-Serine => L-Cysteine. L-Serine + Hydrogen sulfide <=> L-Cysteine + H2O (R00891, EC 4.2.1.22). Catalysed by cystathionine beta-synthase: H045_09415.
L-Serine => Phosphatidylserine. CDP-diacylglycerol + L-Serine <=> CMP + Phosphatidylserine (R01800, EC 2.7.8.8). Catalysed by CDP-diacylglycerol---serine O-phosphatidyltransferase: pssA (H045_07605); CDP-diacylglycerol---serine O-phosphatidyltransferase: H045_01905, H045_16655.
L-Serine => L-Tryptophan. L-Serine + Indoleglycerol phosphate <=> L-Tryptophan + D-Glyceraldehyde 3-phosphate + H2O (R02722, EC 4.2.1.20). Catalysed by tryptophan synthase alpha chain: trpA (H045_21290); tryptophan synthase beta chain: H045_21295.
D-Glycerate <=> Hydroxypyruvate. D-Glycerate + NAD+ <=> Hydroxypyruvate + NADH + H+ (R01388, EC 1.1.1.29, 1.1.1.81). Catalysed by glycerate dehydrogenase: H045_01350; glyoxylate/hydroxypyruvate/2-ketogluconate reductase: H045_01570; glyoxylate/hydroxypyruvate reductase: H045_13805.
D-Glycerate <=> Hydroxypyruvate. D-Glycerate + NADP+ <=> Hydroxypyruvate + NADPH + H+ (R01392, EC 1.1.1.79, 1.1.1.81). Catalysed by glyoxylate/hydroxypyruvate/2-ketogluconate reductase: H045_01570; glyoxylate/hydroxypyruvate reductase: H045_13805.
D-Glycerate => 2-Phospho-D-glycerate. D-Glycerate + ATP <=> 2-Phospho-D-glycerate + ADP (R08572, EC 2.7.1.165). Catalysed by glycerate 2-kinase: H045_08540.
2-Phospho-D-glycerate <=> 3-Phospho-D-glycerate (R01518, EC 5.4.2.11, 5.4.2.12). Catalysed by 2,3-bisphosphoglycerate-independent phosphoglycerate mutase: H045_22560; 2,3-bisphosphoglycerate-dependent phosphoglycerate mutase: H045_18970.

Modules complete in this genome:
Serine biosynthesis, glycerate-3P => serine (M00020)
Cysteine biosynthesis, homocysteine + serine => cysteine (M00338)
Threonine biosynthesis, aspartate => homoserine => threonine (M00018)
Betaine biosynthesis, choline => betaine (M00555)
Glycine cleavage system (M00621)
Betaine degradation, bacteria, betaine => pyruvate (M00975)
